A KEGG organism pathway
Organism: Hafnia paralvei (Prokaryotes > Bacteria > Enterobacteria > Hafnia)
Genes are placed on KEGG's reference pathway by orthology. The organism may not use every step.

[Reaction sequence 1]
(1) Pyruvate + Thiamin diphosphate => 2-(alpha-Hydroxyethyl)thiamine diphosphate. Pyruvate + Thiamin diphosphate <=> 2-(alpha-Hydroxyethyl)thiamine diphosphate + CO2 (R00014, EC 1.2.4.1). Catalysed by pyruvate dehydrogenase E1 component: aceE (AL518_08605).
(2) 2-(alpha-Hydroxyethyl)thiamine diphosphate + Enzyme N6-(lipoyl)lysine <=> [Dihydrolipoyllysine-residue acetyltransferase] S-acetyldihydrolipoyllysine + Thiamin diphosphate (R03270, EC 1.2.4.1). Catalysed by pyruvate dehydrogenase E1 component: aceE.
(3) [Dihydrolipoyllysine-residue acetyltransferase] S-acetyldihydrolipoyllysine <=> Acetyl-CoA + Enzyme N6-(dihydrolipoyl)lysine. Acetyl-CoA + Enzyme N6-(dihydrolipoyl)lysine <=> CoA + [Dihydrolipoyllysine-residue acetyltransferase] S-acetyldihydrolipoyllysine (R02569, EC 2.3.1.12). Catalysed by pyruvate dehydrogenase E2 component (dihydrolipoyllysine-residue acetyltransferase): aceF (AL518_08610).
- Alternative to steps 1-3: Pyruvate => Acetyl-CoA. Pyruvate + CoA + NAD+ <=> Acetyl-CoA + CO2 + NADH + H+ (R00209, EC 1.2.1.104). Catalysed by pyruvate dehydrogenase E1 component: aceE; dihydrolipoyl dehydrogenase: lpdA (AL518_08615), AL518_04085; pyruvate dehydrogenase E2 component (dihydrolipoyllysine-residue acetyltransferase): aceF. Alternatively: 2 Reduced ferredoxin + Acetyl-CoA + CO2 + 2 H+ <=> 2 Oxidized ferredoxin + Pyruvate + CoA (R01196, EC 1.2.7.1). Catalysed by pyruvate-ferredoxin/flavodoxin oxidoreductase: nifJ (AL518_14995). Alternatively: Pyruvate + CoA + Oxidized flavodoxin <=> Acetyl-CoA + CO2 + Reduced flavodoxin (R10866, EC 1.2.8.1). Catalysed by pyruvate-ferredoxin/flavodoxin oxidoreductase: nifJ.
(4) Enzyme N6-(dihydrolipoyl)lysine <=> Enzyme N6-(lipoyl)lysine. Enzyme N6-(dihydrolipoyl)lysine + NAD+ <=> Enzyme N6-(lipoyl)lysine + NADH + H+ (R07618, EC 1.8.1.4). Catalysed by dihydrolipoyl dehydrogenase: lpdA, AL518_04085.

[Reaction sequence 2]
(1) Acetyl-CoA <=> Acetyl phosphate. Acetyl-CoA + Orthophosphate <=> CoA + Acetyl phosphate (R00230, EC 2.3.1.8). Catalysed by phosphate acetyltransferase: AL518_11435.
(2) Acetyl phosphate <=> Acetate. ATP + Acetate <=> ADP + Acetyl phosphate (R00315, EC 2.7.2.1). Catalysed by acetate kinase: AL518_11440.

[Reaction sequence 3]
(1) Phosphoenolpyruvate + CO2 => Oxaloacetate. Orthophosphate + Oxaloacetate <=> H2O + Phosphoenolpyruvate + CO2 (R00345, EC 4.1.1.31). Catalysed by phosphoenolpyruvate carboxylase: AL518_04115.
(2) Oxaloacetate <=> (S)-Malate. (S)-Malate + NAD+ <=> Oxaloacetate + NADH + H+ (R00342, EC 1.1.1.37). Catalysed by malate dehydrogenase: AL518_02085.

[Further reactions]
- (S)-Malate <=> Pyruvate + CO2. (S)-Malate + NADP+ <=> Pyruvate + CO2 + NADPH + H+ (R00216, EC 1.1.1.40). Catalysed by malate dehydrogenase (oxaloacetate-decarboxylating)(NADP+): AL518_10950.
- Pyruvate <=> Phosphoenolpyruvate. ATP + Pyruvate + H2O <=> AMP + Phosphoenolpyruvate + Orthophosphate (R00199, EC 2.7.9.2). Catalysed by pyruvate, water dikinase: AL518_15095.
- Phosphoenolpyruvate => Pyruvate. ATP + Pyruvate <=> ADP + Phosphoenolpyruvate (R00200, EC 2.7.1.40). Catalysed by pyruvate kinase: pyk (AL518_15960), AL518_13825.
- Acetyl phosphate => Acetate. Acetyl phosphate + H2O <=> Acetate + Orthophosphate (R00317, EC 3.6.1.7). Catalysed by acylphosphatase: AL518_17120.
- Acetyl-CoA + Formate <=> Pyruvate. Acetyl-CoA + Formate <=> CoA + Pyruvate (R00212, EC 2.3.1.54). Catalysed by formate C-acetyltransferase: pflB (AL518_05450), pflB (AL518_17435).
- Acetate <=> Acetyl adenylate. ATP + Acetate <=> Diphosphate + Acetyl adenylate (R00316, EC 6.2.1.1). Catalysed by acetyl-CoA synthetase: acs (AL518_03220).
- Acetyl adenylate <=> Acetyl-CoA. Acetyl adenylate + CoA <=> AMP + Acetyl-CoA (R00236, EC 6.2.1.1). Catalysed by acetyl-CoA synthetase: acs.
- Acetyl-CoA => Acetoacetyl-CoA. 2 Acetyl-CoA <=> CoA + Acetoacetyl-CoA (R00238, EC 2.3.1.9). Catalysed by acetyl-CoA C-acetyltransferase: AL518_07085.
- Acetyl-CoA => (S)-Malate. (S)-Malate + CoA <=> Acetyl-CoA + H2O + Glyoxylate (R00472, EC 2.3.3.9). Catalysed by malate synthase: AL518_06490.
- (S)-Malate <=> Pyruvate. (S)-Malate + NAD+ <=> Pyruvate + CO2 + NADH + H+ (R00214, EC 1.1.1.38). Catalysed by malate dehydrogenase (oxaloacetate-decarboxylating): AL518_18090.
- Pyruvate => Acetate. Pyruvate + Ubiquinone + H2O <=> Acetate + Ubiquinol + CO2 (R03145, EC 1.2.5.1). Catalysed by pyruvate dehydrogenase (quinone): AL518_17580.
- Acetyl-CoA => Malonyl-CoA. ATP + Acetyl-CoA + HCO3- <=> ADP + Orthophosphate + Malonyl-CoA (R00742, EC 6.4.1.2). Catalysed by acetyl-CoA carboxylase, biotin carboxylase subunit: accC (AL518_06785); acetyl-CoA carboxylase carboxyl transferase subunit alpha: AL518_09030; acetyl-CoA carboxylase carboxyl transferase subunit beta: AL518_11320; acetyl-CoA carboxylase biotin carboxyl carrier protein: AL518_06790.
- Acetyl-CoA => alpha-Isopropylmalate. alpha-Isopropylmalate + CoA <=> Acetyl-CoA + 3-Methyl-2-oxobutanoic acid + H2O (R01213, EC 2.3.3.13). Catalysed by 2-isopropylmalate synthase: AL518_08405.
- Pyruvate <=> (R)-Lactate. (R)-Lactate + Quinone <=> Pyruvate + Hydroquinone (R11591, EC 1.1.5.12). Catalysed by D-lactate dehydrogenase (quinone): AL518_10410.
- (R)-Lactate <=> Pyruvate. (R)-Lactate + NAD+ <=> Pyruvate + NADH + H+ (R00704, EC 1.1.1.28). Catalysed by D-lactate dehydrogenase (quinone): AL518_10410; D-lactate dehydrogenase: AL518_14965.
- Oxaloacetate <=> Phosphoenolpyruvate. ATP + Oxaloacetate <=> ADP + Phosphoenolpyruvate + CO2 (R00341, EC 4.1.1.49). Catalysed by phosphoenolpyruvate carboxykinase (ATP): pckA (AL518_05920).
- Phosphoenolpyruvate => Pyruvate. Nucleoside triphosphate + Pyruvate <=> NDP + Phosphoenolpyruvate (R02320, EC 2.7.1.40). Catalysed by pyruvate kinase: pyk, AL518_13825.
- (S)-Malate <=> Fumarate. (S)-Malate <=> Fumarate + H2O (R01082, EC 4.2.1.2). Catalysed by fumarate hydratase, class I: AL518_13075; fumarate hydratase, class II: fumC (AL518_14710).
- Fumarate => Succinate. Quinone + Succinate <=> Hydroquinone + Fumarate (R02164, EC 1.3.5.1). Catalysed by succinate dehydrogenase flavoprotein subunit: AL518_02350; succinate dehydrogenase iron-sulfur subunit: AL518_02355; succinate dehydrogenase subunit C: AL518_02360; succinate dehydrogenase subunit D: AL518_02365.
- (S)-Malate <=> Oxaloacetate. (S)-Malate + FAD <=> Oxaloacetate + FADH2 (R01257, EC 1.1.5.4). Catalysed by malate dehydrogenase (quinone): mqo (AL518_16650).
- (S)-Lactate => Pyruvate. (S)-Lactate + 2 Ferricytochrome c <=> Pyruvate + 2 Ferrocytochrome c + 2 H+ (R00196, EC 1.1.2.3). Catalysed by L-lactate dehydrogenase (cytochrome): AL518_19320.
- Ethanol <=> Acetaldehyde. Ethanol + NADP+ <=> Acetaldehyde + NADPH + H+ (R00746, EC 1.1.1.2). Catalysed by alcohol dehydrogenase (NADP+): AL518_09335, AL518_09355, AL518_09530.
- Acetaldehyde <=> Acetyl-CoA. Acetaldehyde + CoA + NAD+ <=> Acetyl-CoA + NADH + H+ (R00228, EC 1.2.1.10). Catalysed by acetaldehyde dehydrogenase / alcohol dehydrogenase: AL518_13575.
- Acetaldehyde <=> Acetate. Acetaldehyde + NADP+ + H2O <=> Acetate + NADPH + H+ (R00711, EC 1.2.1.-). Catalysed by aldehyde dehydrogenase: AL518_06900.
- Ethanol <=> Acetaldehyde. Ethanol + NAD+ <=> Acetaldehyde + NADH + H+ (R00754, EC 1.1.1.1). Catalysed by S-(hydroxymethyl)glutathione dehydrogenase / alcohol dehydrogenase: AL518_18140; acetaldehyde dehydrogenase / alcohol dehydrogenase: AL518_13575; alcohol dehydrogenase: AL518_09120.
- (R)-S-Lactoylglutathione => (R)-Lactate. (R)-S-Lactoylglutathione + H2O <=> Glutathione + (R)-Lactate (R01736, EC 3.1.2.6). Catalysed by hydroxyacylglutathione hydrolase: AL518_17280, gloB (AL518_00525).
- (R)-Lactaldehyde <=> Methylglyoxal. (R)-Lactaldehyde + NAD+ <=> Methylglyoxal + NADH + H+ (R02527, EC 1.1.1.79). Catalysed by glyoxylate/hydroxypyruvate reductase: AL518_16110.
- (R)-S-Lactoylglutathione <=> Methylglyoxal. (R)-S-Lactoylglutathione <=> Glutathione + Methylglyoxal (R02530, EC 4.4.1.5). Catalysed by lactoylglutathione lyase: AL518_14470.
- Ethanol => Acetaldehyde. Ethanol + Ubiquinone <=> Acetaldehyde + Ubiquinol (R09479, EC 1.1.5.5). Catalysed by alcohol dehydrogenase (quinone), cytochrome c subunit: AL518_17745.

[Other genes on the map]
- AL518_05355: glyoxylate/hydroxypyruvate reductase GhrB [K00090; EC 1.1.1.79, 1.1.1.81, 1.1.1.215]
- AL518_04980: glyoxylate/hydroxypyruvate reductase GhrB [K00090; EC 1.1.1.79, 1.1.1.81, 1.1.1.215]

[Compounds on the reference map, across all species]
Pyruvate; Acetyl-CoA; Acetate; Oxaloacetate; Succinate; Formate; Thiamin diphosphate; Phosphoenolpyruvate; Malonyl-CoA; Acetaldehyde; Fumarate; (S)-Malate; (S)-Lactate; Acetyl phosphate; (R)-Lactate; Acetoacetyl-CoA; (S)-Lactaldehyde; Ethanol; Methylglyoxal; (R)-Lactaldehyde; (R)-2-Hydroxybutane-1,2,4-tricarboxylate; (R)-2-Ethylmalate; alpha-Isopropylmalate; Acetylenedicarboxylate; (R)-S-Lactoylglutathione; 2-Hydroxyethylenedicarboxylate; 2-(alpha-Hydroxyethyl)thiamine diphosphate; Acetyl adenylate; 2-Propylmalate; Enzyme N6-(lipoyl)lysine; Enzyme N6-(dihydrolipoyl)lysine; [Dihydrolipoyllysine-residue acetyltransferase] S-acetyldihydrolipoyllysine

Name of this pathway: Pyruvate metabolism - Hafnia paralvei
KEGG pathway hpar00620
Class: Metabolism > Carbohydrate metabolism

[Modules complete in this genome]
- Phosphate acetyltransferase-acetate kinase pathway, acetyl-CoA => acetate (M00579)
- CAM (Crassulacean acid metabolism), dark (M00168)
- Pyruvate oxidation, pyruvate => acetyl-CoA (M00307)

[Related pathways]
- Glycolysis / Gluconeogenesis; Citrate cycle (TCA cycle); Fatty acid biosynthesis; Alanine, aspartate and glutamate metabolism; Glycine, serine and threonine metabolism; Valine, leucine and isoleucine biosynthesis; Lysine biosynthesis; Glyoxylate and dicarboxylate metabolism; Propanoate metabolism; Butanoate metabolism; Nicotinate and nicotinamide metabolism
